Organism: Balearica regulorum gibbericeps. Proteins placed by automatic annotation (unreviewed entries).

Other members. Genes: N312_08329 (A0A087VLC1)

Pathway: dopamine biosynthesis (catecholamine biosynthesis) in Balearica regulorum gibbericeps.
